One subsystem of EMBL GEMs Fortiea contorta PCC 7126, a genome-scale metabolic model of Fortiea contorta PCC 7126: 87 reactions and 12 genes.
The model file names no subsystems; reactions are grouped by the subsystem or pathway that their identifiers have in BiGG, VMH, KEGG or MetaCyc, so a group may be only a fragment of its pathway.

1. Acyl-(acyl carrier protein):phosphate acyltransferase (C12:0)
   Dodecanoyl-ACP (n-C12:0ACP) + H+ + Phosphate → Acyl carrier protein + Dodecanoly-phosphate (n-C12:0)  (cytosol)
   Genes: WP_017656224.1

2. Acylphosphatase (C12:0)
   Dodecanoly-phosphate (n-C12:0) + H2O → Dodecanoate (n-C12:0) + 2 H+ + Phosphate  (cytosol)
   Genes: WP_017652601.1

3. 2-acyl-glycerophospho-ethanolamine acyltransferase (n-C12:0)
   2-Acyl-sn-glycero-3-phosphoethanolamine (n-C12:0) + ATP + Dodecanoate (n-C12:0) → AMP + Phosphatidylethanolamine (didodecanoyl, n-C12:0) + Diphosphate  (cytosol)
   Genes: WP_017653607.1

4. Acyl-(acyl carrier protein):phosphate acyltransferase (C14:0)
   H+ + Myristoyl-ACP (n-C14:0ACP) + Phosphate → Acyl carrier protein + Tetradecanoyl-phosphate (n-C14:0)  (cytosol)
   Genes: WP_017656224.1

5. Acylphosphatase (C14:0)
   H2O + Tetradecanoyl-phosphate (n-C14:0) → 2 H+ + Phosphate + Tetradecanoate (n-C14:0)  (cytosol)
   Genes: WP_017652601.1

6. 2-acyl-glycerophospho-ethanolamine acyltransferase (n-C14:0)
   2-Acyl-sn-glycero-3-phosphoethanolamine (n-C14:0) + ATP + Tetradecanoate (n-C14:0) → AMP + Phosphatidylethanolamine (ditetradecanoyl, n-C14:0) + Diphosphate  (cytosol)
   Genes: WP_017653607.1

7. Acyl-(acyl carrier protein):phosphate acyltransferase (C14:1)
   H+ + Phosphate + Cis-tetradec-7-enoyl-[acyl-carrier protein] (n-C14:1) → Acyl carrier protein + Tetradecanoyl-phosphate (n-C14:1)  (cytosol)
   Genes: WP_017656224.1

8. Acylphosphatase (C14:1)
   H2O + Tetradecanoyl-phosphate (n-C14:1) → 2 H+ + Phosphate + Tetradecenoate (n-C14:1)  (cytosol)
   Genes: WP_017652601.1

9. 2-acyl-glycerophospho-ethanolamine acyltransferase (n-C14:1)
   2-Acyl-sn-glycero-3-phosphoethanolamine (n-C14:1) + ATP + Tetradecenoate (n-C14:1) → AMP + Phosphatidylethanolamine (ditetradec-7-enoyl, n-C14:1) + Diphosphate  (cytosol)
   Genes: WP_017653607.1

10. Acyl-(acyl carrier protein):phosphate acyltransferase (C16:0)
   H+ + Palmitoyl-ACP (n-C16:0ACP) + Phosphate → Acyl carrier protein + Hexadecanoyl-phosphate (n-C16:0)  (cytosol)
   Genes: WP_017656224.1

11. Acylphosphatase (C16:0)
   H2O + Hexadecanoyl-phosphate (n-C16:0) → 2 H+ + Hexadecanoate (n-C16:0) + Phosphate  (cytosol)
   Genes: WP_017652601.1

12. 2-acyl-glycerophospho-ethanolamine acyltransferase (n-C16:0), EC 2.3.1.40
   2-Acyl-sn-glycero-3-phosphoethanolamine (n-C16:0) + ATP + Hexadecanoate (n-C16:0) → AMP + Phosphatidylethanolamine (dihexadecanoyl, n-C16:0) + Diphosphate  (cytosol)
   Genes: WP_017653607.1

13. 2-acyl-glycerophospho-glycerol acyltransferase (n-C16:0)
   2-Acyl-sn-glycero-3-phosphoglycerol (n-C16:0) + ATP + Hexadecanoate (n-C16:0) → AMP + Phosphatidylglycerol (dihexadecanoyl, n-C16:0) + Diphosphate  (cytosol)
   Genes: WP_017653607.1

14. Acyl-(acyl carrier protein):phosphate acyltransferase (C16:1)
   H+ + Cis-hexadec-9-enoyl-[acyl-carrier protein] (n-C16:1) + Phosphate → Acyl carrier protein + Hexadecanoyl-phosphate (n-C16:1)  (cytosol)
   Genes: WP_017656224.1

15. Acylphosphatase (C16:1)
   H2O + Hexadecanoyl-phosphate (n-C16:1) → 2 H+ + Hexadecenoate (n-C16:1) + Phosphate  (cytosol)
   Genes: WP_017652601.1

16. 2-acyl-glycerophospho-ethanolamine acyltransferase (n-C16:1)
   2-Acyl-sn-glycero-3-phosphoethanolamine (n-C16:1) + ATP + Hexadecenoate (n-C16:1) → AMP + Phosphatidylethanolamine (dihexadec-9enoyl, n-C16:1) + Diphosphate  (cytosol)
   Genes: WP_017653607.1

17. Acyl-(acyl carrier protein):phosphate acyltransferase (C18:0)
   H+ + Octadecanoyl-ACP (n-C18:0ACP) + Phosphate → Acyl carrier protein + Octadecanoyl-phosphate (n-C18:0)  (cytosol)
   Genes: WP_017656224.1

18. Acylphosphatase (C18:0)
   H2O + Octadecanoyl-phosphate (n-C18:0) → 2 H+ + Octadecanoate (n-C18:0) + Phosphate  (cytosol)
   Genes: WP_017652601.1

19. 2-acyl-glycerophospho-ethanolamine acyltransferase (n-C18:0), EC 2.3.1.40
   2-Acyl-sn-glycero-3-phosphoethanolamine (n-C18:0) + ATP + Octadecanoate (n-C18:0) → AMP + Phosphatidylethanolamine (dioctadecanoyl, n-C18:0) + Diphosphate  (cytosol)
   Genes: WP_017653607.1

20. 2-acyl-glycerophospho-glycerol acyltransferase (n-C18:0)
   2-Acyl-sn-glycero-3-phosphoglycerol (n-C18:0) + ATP + Octadecanoate (n-C18:0) → AMP + Phosphatidylglycerol (dioctadecanoyl, n-C18:0) + Diphosphate  (cytosol)
   Genes: WP_017653607.1

21. Acyl-(acyl carrier protein):phosphate acyltransferase (C18:1)
   H+ + Cis-octadec-11-enoyl-[acyl-carrier protein] (n-C18:1) + Phosphate → Acyl carrier protein + Octadecanoyl-phosphate (n-C18:1)  (cytosol)
   Genes: WP_017656224.1

22. Acylphosphatase (C18:1)
   H2O + Octadecanoyl-phosphate (n-C18:1) → 2 H+ + Octadecenoate (n-C18:1) + Phosphate  (cytosol)
   Genes: WP_017652601.1

23. 2-acyl-glycerophospho-ethanolamine acyltransferase (n-C18:1)
   2-Acyl-sn-glycero-3-phosphoethanolamine (n-C18:1) + ATP + Octadecenoate (n-C18:1) → AMP + Phosphatidylethanolamine (dioctadec-11-enoyl, n-C18:1) + Diphosphate  (cytosol)
   Genes: WP_017653607.1

24. 2-acyl-glycerophospho-glycerol acyltransferase (n-C18:1)
   2-Acyl-sn-glycero-3-phosphoglycerol (n-C18:1) + ATP + Octadecenoate (n-C18:1) → AMP + Phosphatidylglycerol (dioctadec-11-enoyl, n-C18:1) + Diphosphate  (cytosol)
   Genes: WP_017653607.1

25. Diacylglycerol kinase (n-C16:0), EC 2.7.1.107
   1,2-Diacyl-sn-glycerol (dihexadecanoyl, n-C16:0) + ATP → ADP + H+ + 1,2-dihexadecanoyl-sn-glycerol 3-phosphate  (cytosol)
   Genes: WP_017655031.1

26. CDP-diacylglycerol synthetase (n-C16:0), EC 2.7.7.41
   CTP + H+ + 1,2-dihexadecanoyl-sn-glycerol 3-phosphate → CDP-1,2-dihexadecanoylglycerol + Diphosphate  (cytosol)
   Genes: WP_017651438.1

27. Phosphatidylglycerol synthase (n-C16:0), EC 2.7.8.5
   CDP-1,2-dihexadecanoylglycerol + Glycerol 3-phosphate → CMP + H+ + Phosphatidylglycerophosphate (dihexadecanoyl, n-C16:0)  (cytosol)
   Genes: WP_026100172.1

28. Phosphatidylserine syntase (n-C16:0), EC 2.7.8.8
   CDP-1,2-dihexadecanoylglycerol + L-Serine → CMP + H+ + Phosphatidylserine (dihexadecanoyl, n-C16:0)  (cytosol)

29. Phosphatidylserine decarboxylase (n-C16:0), EC 4.1.1.65
   H+ + Phosphatidylserine (dihexadecanoyl, n-C16:0) → CO2 + Phosphatidylethanolamine (dihexadecanoyl, n-C16:0)  (cytosol)

30. Diacylglycerol kinase (n-C18:0)
   1,2-Diacyl-sn-glycerol (dioctadecanoyl, n-C18:0) + ATP → ADP + H+ + 1,2-dioctadecanoyl-sn-glycerol 3-phosphate  (cytosol)
   Genes: WP_017655031.1

31. CDP-diacylglycerol synthetase (n-C18:0), EC 2.7.7.41
   CTP + H+ + 1,2-dioctadecanoyl-sn-glycerol 3-phosphate → CDP-1,2-dioctadecanoylglycerol + Diphosphate  (cytosol)
   Genes: WP_017651438.1

32. Phosphatidylglycerol synthase (n-C18:0), EC 2.7.8.5
   CDP-1,2-dioctadecanoylglycerol + Glycerol 3-phosphate → CMP + H+ + Phosphatidylglycerophosphate (dioctadecanoyl, n-C18:0)  (cytosol)
   Genes: WP_026100172.1

33. Phosphatidylserine syntase (n-C18:0), EC 2.7.8.8
   CDP-1,2-dioctadecanoylglycerol + L-Serine → CMP + H+ + Phosphatidylserine (dioctadecanoyl, n-C18:0)  (cytosol)

34. Phosphatidylserine decarboxylase (n-C18:0), EC 4.1.1.65
   H+ + Phosphatidylserine (dioctadecanoyl, n-C18:0) → CO2 + Phosphatidylethanolamine (dioctadecanoyl, n-C18:0)  (cytosol)

35. Lysophospholipase L2 (2-acylglycerophosphotidate, n-C12:0), EC 3.1.1.5
   2-dodecanoyl-sn-glycerol 3-phosphate + H2O → Dodecanoate (n-C12:0) + Glycerol 3-phosphate + 2 H+  (cytosol)

36. Glycerol-3-phosphate acyltransferase (C12:0), EC 2.3.1.15
   Dodecanoyl-ACP (n-C12:0ACP) + Glycerol 3-phosphate → 1-dodecanoyl-sn-glycerol 3-phosphate + Acyl carrier protein  (cytosol)
   Genes: WP_017656224.1

37. 1-tetradecanoyl-sn-glycerol 3-phosphate O-acyltransferase (n-C12:0), EC 2.3.1.51
   1-dodecanoyl-sn-glycerol 3-phosphate + Dodecanoyl-ACP (n-C12:0ACP) → Acyl carrier protein + 1,2-didodecanoyl-sn-glycerol 3-phosphate  (cytosol)
   Genes: WP_017651593.1

38. Glycerol-3-phosphate acyltransferase (C14:0), EC 2.3.1.15
   Glycerol 3-phosphate + Myristoyl-ACP (n-C14:0ACP) → 1-tetradecanoyl-sn-glycerol 3-phosphate + Acyl carrier protein  (cytosol)
   Genes: WP_017656224.1

39. 1-tetradecanoyl-sn-glycerol 3-phosphate O-acyltransferase (n-C14:0), EC 2.3.1.51
   1-tetradecanoyl-sn-glycerol 3-phosphate + Myristoyl-ACP (n-C14:0ACP) → Acyl carrier protein + 1,2-ditetradecanoyl-sn-glycerol 3-phosphate  (cytosol)
   Genes: WP_017651593.1

40. Glycerol-3-phosphate acyltransferase (C14:1), EC 2.3.1.15
   Glycerol 3-phosphate + Cis-tetradec-7-enoyl-[acyl-carrier protein] (n-C14:1) → 1-tetradec-7-enoyl-sn-glycerol 3-phosphate + Acyl carrier protein  (cytosol)

41. 1-tetradec-7-enoyl-sn-glycerol 3-phosphate O-acyltransferase (n-C14:1), EC 2.3.1.51
   1-tetradec-7-enoyl-sn-glycerol 3-phosphate + Cis-tetradec-7-enoyl-[acyl-carrier protein] (n-C14:1) → Acyl carrier protein + 1,2-ditetradec-7-enoyl-sn-glycerol 3-phosphate  (cytosol)
   Genes: WP_017651593.1

42. Glycerol-3-phosphate acyltransferase (C16:0), EC 2.3.1.15
   Glycerol 3-phosphate + Palmitoyl-ACP (n-C16:0ACP) → 1-hexadecanoyl-sn-glycerol 3-phosphate + Acyl carrier protein  (cytosol)
   Genes: WP_017653408.1 or WP_017656224.1

43. 1-hexadecanoyl-sn-glycerol 3-phosphate O-acyltransferase (n-C16:0), EC 2.3.1.51
   1-hexadecanoyl-sn-glycerol 3-phosphate + Palmitoyl-ACP (n-C16:0ACP) → Acyl carrier protein + 1,2-dihexadecanoyl-sn-glycerol 3-phosphate  (cytosol)
   Genes: WP_017651593.1 or WP_026100552.1

44. Glycerol-3-phosphate acyltransferase (C16:1), EC 2.3.1.15
   Glycerol 3-phosphate + Cis-hexadec-9-enoyl-[acyl-carrier protein] (n-C16:1) → 1-hexadec-9-enoyl-sn-glycerol 3-phosphate + Acyl carrier protein  (cytosol)
   Genes: WP_017653408.1 or WP_017656224.1

45. 1-hexadec-7-enoyl-sn-glycerol 3-phosphate O-acyltransferase (n-C16:1), EC 2.3.1.51
   1-hexadec-9-enoyl-sn-glycerol 3-phosphate + Cis-hexadec-9-enoyl-[acyl-carrier protein] (n-C16:1) → Acyl carrier protein + 1,2-dihexadec-9-enoyl-sn-glycerol 3-phosphate  (cytosol)
   Genes: WP_017651593.1 or WP_026100552.1

46. CDP-diacylglycerol synthetase (n-C16:1), EC 2.7.7.41
   CTP + H+ + 1,2-dihexadec-9-enoyl-sn-glycerol 3-phosphate → CDP-1,2-dihexadec-9-enoylglycerol + Diphosphate  (cytosol)
   Genes: WP_017651438.1

47. Phosphatidylglycerol synthase (n-C16:1), EC 2.7.8.5
   CDP-1,2-dihexadec-9-enoylglycerol + Glycerol 3-phosphate → CMP + H+ + Phosphatidylglycerophosphate (dihexadec-9-enoyl, n-C16:1)  (cytosol)
   Genes: WP_026100172.1

48. Phosphatidylglycerol phosphate phosphatase (n-C16:1), EC 3.1.3.27
   H2O + Phosphatidylglycerophosphate (dihexadec-9-enoyl, n-C16:1) → Phosphatidylglycerol (dihexadec-9-enoyl, n-C16:1) + Phosphate  (cytosol)

49. Glycerol-3-phosphate acyltransferase (C18:0), EC 2.3.1.15
   Glycerol 3-phosphate + Octadecanoyl-ACP (n-C18:0ACP) → 1-octadecanoyl-sn-glycerol 3-phosphate + Acyl carrier protein  (cytosol)
   Genes: WP_017653408.1 or WP_017656224.1

50. 1-octadecanoyl-sn-glycerol 3-phosphate O-acyltransferase (n-C18:0), EC 2.3.1.51
   1-octadecanoyl-sn-glycerol 3-phosphate + Octadecanoyl-ACP (n-C18:0ACP) → Acyl carrier protein + 1,2-dioctadecanoyl-sn-glycerol 3-phosphate  (cytosol)
   Genes: WP_017651593.1 or WP_026100552.1

51. Glycerol-3-phosphate acyltransferase (C18:1), EC 2.3.1.15
   Glycerol 3-phosphate + Cis-octadec-11-enoyl-[acyl-carrier protein] (n-C18:1) → 1-octadec-11-enoyl-sn-glycerol 3-phosphate + Acyl carrier protein  (cytosol)
   Genes: WP_017653408.1 or WP_017656224.1

52. 1-octadec-7-enoyl-sn-glycerol 3-phosphate O-acyltransferase (n-C18:1), EC 2.3.1.51
   1-octadec-11-enoyl-sn-glycerol 3-phosphate + Cis-octadec-11-enoyl-[acyl-carrier protein] (n-C18:1) → Acyl carrier protein + 1,2-dioctadec-11-enoyl-sn-glycerol 3-phosphate  (cytosol)
   Genes: WP_017651593.1 or WP_026100552.1

53. CDP-diacylglycerol synthetase (n-C18:1), EC 2.7.7.41
   CTP + H+ + 1,2-dioctadec-11-enoyl-sn-glycerol 3-phosphate → CDP-1,2-dioctadec-11-enoylglycerol + Diphosphate  (cytosol)
   Genes: WP_017651438.1

54. Phosphatidylglycerol synthase (n-C18:1), EC 2.7.8.5
   CDP-1,2-dioctadec-11-enoylglycerol + Glycerol 3-phosphate → CMP + H+ + Phosphatidylglycerophosphate (dioctadec-11-enoyl, n-C18:1)  (cytosol)
   Genes: WP_026100172.1

55. Glycerol-3-phosphate dehydrogenase (NAD), EC 1.1.1.94
   Glycerol 3-phosphate + NAD+ ⇌ Dihydroxyacetone phosphate + H+ + NADH  (cytosol)
   Genes: WP_017653494.1

56. Lysophospholipase L2 (2-acylglycerophosphotidate, n-C14:0), EC 3.1.1.5
   2-tetradecanoyl-sn-glycerol 3-phosphate + H2O → Glycerol 3-phosphate + 2 H+ + Tetradecanoate (n-C14:0)  (cytosol)

57. Lysophospholipase L2 (2-acylglycerophosphotidate, n-C14:1), EC 3.1.1.5
   2-tetradec-7-enoyl-sn-glycerol 3-phosphate + H2O → Glycerol 3-phosphate + 2 H+ + Tetradecenoate (n-C14:1)  (cytosol)

58. Lysophospholipase L2 (2-acylglycerophosphoethanolamine, n-C16:0), EC 3.1.1.5
   2-Acyl-sn-glycero-3-phosphoethanolamine (n-C16:0) + H2O → Sn-Glycero-3-phosphoethanolamine + H+ + Hexadecanoate (n-C16:0)  (cytosol)
   Genes: WP_026100413.1

59. Glycerophosphodiester phosphodiesterase (Glycerophosphoethanolamine), EC 3.1.4.46
   Sn-Glycero-3-phosphoethanolamine + H2O → Ethanolamine + Glycerol 3-phosphate + H+  (cytosol)
   Genes: WP_017651364.1

60. Lysophospholipase L2 (2-acylglycerophosphoethanolamine, n-C18:0), EC 3.1.1.5
   2-Acyl-sn-glycero-3-phosphoethanolamine (n-C18:0) + H2O → Sn-Glycero-3-phosphoethanolamine + H+ + Octadecanoate (n-C18:0)  (cytosol)
   Genes: WP_026100413.1

61. Lysophospholipase L2 (2-acylglycerophosphoglycerol, n-C18:1)
   2-Acyl-sn-glycero-3-phosphoglycerol (n-C18:1) + H2O → Glycerophosphoglycerol + H+ + Octadecenoate (n-C18:1)  (cytosol)

62. Glycerophosphodiester phosphodiesterase (Glycerophosphoglycerol), EC 3.1.4.46
   Glycerophosphoglycerol + H2O → Glycerol + Glycerol 3-phosphate + H+  (cytosol)

63. Phosphatidate phosphatase (periplasmic, n-C16:0), EC 3.1.3.4
   H2O + 1,2-dihexadecanoyl-sn-glycerol 3-phosphate → 1,2-Diacyl-sn-glycerol (dihexadecanoyl, n-C16:0) + Phosphate  (periplasm)

64. Phosphatidylglycerol phosphate phosphatase (periplasm, n-C16:0), EC 3.1.3.27
   H2O + Phosphatidylglycerophosphate (dihexadecanoyl, n-C16:0) → Phosphatidylglycerol (dihexadecanoyl, n-C16:0) + Phosphate  (periplasm)

65. Phospholipase A1 (phosphatidylglycerol, n-C16:0) (periplasm)
   H2O + Phosphatidylglycerol (dihexadecanoyl, n-C16:0) → 2-Acyl-sn-glycero-3-phosphoglycerol (n-C16:0) + H+ + Hexadecanoate (n-C16:0)  (periplasm)

66. Phospholipase A2 (phosphatidylglycerol, n-C16:0) (periplasm)
   H2O + Phosphatidylglycerol (dihexadecanoyl, n-C16:0) → 1-Acyl-sn-glycero-3-phosphoglycerol (n-C16:0) + H+ + Hexadecanoate (n-C16:0)  (periplasm)

67. Lysophospholipase L1 (2-acylglycerophosphoglycerol, n-C16:0) (periplasm)
   1-Acyl-sn-glycero-3-phosphoglycerol (n-C16:0) + H2O → Glycerophosphoglycerol + H+ + Hexadecanoate (n-C16:0)  (periplasm)

68. Phosphatidylglycerol phosphate phosphatase (periplasm, n-C16:1), EC 3.1.3.27
   H2O + Phosphatidylglycerophosphate (dihexadec-9-enoyl, n-C16:1) → Phosphatidylglycerol (dihexadec-9-enoyl, n-C16:1) + Phosphate  (periplasm)

69. Phospholipase A2 (phosphatidylglycerol, n-C16:1) (periplasm)
   H2O + Phosphatidylglycerol (dihexadec-9-enoyl, n-C16:1) → 1-Acyl-sn-glycero-3-phosphoglycerol (n-C16:1) + H+ + Hexadecenoate (n-C16:1)  (periplasm)

70. Lysophospholipase L1 (2-acylglycerophosphoglycerol, n-C16:1) (periplasm)
   1-Acyl-sn-glycero-3-phosphoglycerol (n-C16:1) + H2O → Glycerophosphoglycerol + H+ + Hexadecenoate (n-C16:1)  (periplasm)

71. Phosphatidylglycerol phosphate phosphatase (periplasm, n-C18:0), EC 3.1.3.27
   H2O + Phosphatidylglycerophosphate (dioctadecanoyl, n-C18:0) → Phosphatidylglycerol (dioctadecanoyl, n-C18:0) + Phosphate  (periplasm)

72. Cardiolipin synthase (periplasmic, n-C18:0)
   2 Phosphatidylglycerol (dioctadecanoyl, n-C18:0) ⇌ Cardiolipin (tetraoctadecanoyl, n-C18:0) + Glycerol  (periplasm)

73. Cardiolipin hydrolase (periplasm, n-C18:0)
   Cardiolipin (tetraoctadecanoyl, n-C18:0) + H2O → H+ + 1,2-dioctadecanoyl-sn-glycerol 3-phosphate + Phosphatidylglycerol (dioctadecanoyl, n-C18:0)  (periplasm)

74. Phosphatidate phosphatase (periplasmic, n-C18:0)
   H2O + 1,2-dioctadecanoyl-sn-glycerol 3-phosphate → 1,2-Diacyl-sn-glycerol (dioctadecanoyl, n-C18:0) + Phosphate  (periplasm)

75. Phospholipase A1 (phosphatidylglycerol, n-C18:0) (periplasm)
   H2O + Phosphatidylglycerol (dioctadecanoyl, n-C18:0) → 2-Acyl-sn-glycero-3-phosphoglycerol (n-C18:0) + H+ + Octadecanoate (n-C18:0)  (periplasm)

76. Phosphatidylglycerol phosphate phosphatase (periplasm, n-C18:1), EC 3.1.3.27
   H2O + Phosphatidylglycerophosphate (dioctadec-11-enoyl, n-C18:1) → Phosphatidylglycerol (dioctadec-11-enoyl, n-C18:1) + Phosphate  (periplasm)

77. Phospholipase A1 (phosphatidylglycerol, n-C18:1) (periplasm)
   H2O + Phosphatidylglycerol (dioctadec-11-enoyl, n-C18:1) → 2-Acyl-sn-glycero-3-phosphoglycerol (n-C18:1) + H+ + Octadecenoate (n-C18:1)  (periplasm)

78. Phospholipase A1 (phosphatidate, n-C12:0) (periplasm), EC 3.1.1.32
   H2O + 1,2-didodecanoyl-sn-glycerol 3-phosphate → 2-dodecanoyl-sn-glycerol 3-phosphate + Dodecanoate (n-C12:0)  (periplasm)

79. Phospholipase A1 (phosphatidate, n-C14:0) (periplasm), EC 3.1.1.32
   H2O + 1,2-ditetradecanoyl-sn-glycerol 3-phosphate → 2-tetradecanoyl-sn-glycerol 3-phosphate + Tetradecanoate (n-C14:0)  (periplasm)

80. Phospholipase A1 (phosphatidate, n-C14:1) (periplasm), EC 3.1.1.32
   H2O + 1,2-ditetradec-7-enoyl-sn-glycerol 3-phosphate → 2-tetradec-7-enoyl-sn-glycerol 3-phosphate + Tetradecenoate (n-C14:1)  (periplasm)

81. Phospholipase A1 (phosphatidylethanolamine, n-C12:0) (periplasm)
   H2O + Phosphatidylethanolamine (didodecanoyl, n-C12:0) → 2-Acyl-sn-glycero-3-phosphoethanolamine (n-C12:0) + Dodecanoate (n-C12:0) + H+  (periplasm)

82. Phospholipase A1 (phosphatidylethanolamine, n-C14:0) (periplasm)
   H2O + Phosphatidylethanolamine (ditetradecanoyl, n-C14:0) → 2-Acyl-sn-glycero-3-phosphoethanolamine (n-C14:0) + H+ + Tetradecanoate (n-C14:0)  (periplasm)

83. Phospholipase A1 (phosphatidylethanolamine, n-C14:1) (periplasm)
   H2O + Phosphatidylethanolamine (ditetradec-7-enoyl, n-C14:1) → 2-Acyl-sn-glycero-3-phosphoethanolamine (n-C14:1) + H+ + Tetradecenoate (n-C14:1)  (periplasm)

84. Phospholipase A1 (phosphatidylethanolamine, n-C16:0) (periplasm), EC 3.1.1.32
   H2O + Phosphatidylethanolamine (dihexadecanoyl, n-C16:0) → 2-Acyl-sn-glycero-3-phosphoethanolamine (n-C16:0) + H+ + Hexadecanoate (n-C16:0)  (periplasm)

85. Phospholipase A1 (phosphatidylethanolamine, n-C16:1) (periplasm)
   H2O + Phosphatidylethanolamine (dihexadec-9enoyl, n-C16:1) → 2-Acyl-sn-glycero-3-phosphoethanolamine (n-C16:1) + H+ + Hexadecenoate (n-C16:1)  (periplasm)

86. Phospholipase A1 (phosphatidylethanolamine, n-C18:0) (periplasm), EC 3.1.1.32
   H2O + Phosphatidylethanolamine (dioctadecanoyl, n-C18:0) → 2-Acyl-sn-glycero-3-phosphoethanolamine (n-C18:0) + H+ + Octadecanoate (n-C18:0)  (periplasm)

87. Phospholipase A1 (phosphatidylethanolamine, n-C18:1) (periplasm)
   H2O + Phosphatidylethanolamine (dioctadec-11-enoyl, n-C18:1) → 2-Acyl-sn-glycero-3-phosphoethanolamine (n-C18:1) + H+ + Octadecenoate (n-C18:1)  (periplasm)

Subsystem: Glycerophospholipid metabolism